A KEGG organism pathway
Organism: Pseudomonas tohonis (Prokaryotes > Bacteria > other Gammaproteobacteria > Pseudomonas)
Projected from a reference pathway through KEGG orthologs, so not all of it need apply to this organism.

[Genes]
  nth (TUM18999_47980): endonuclease III [K10773; EC 3.2.2.-, 4.2.99.18]
  ung (TUM18999_44110): uracil-DNA glycosylase [K03648; EC 3.2.2.27]
  mutY (TUM18999_57110): A/G-specific adenine glycosylase [K03575; EC 3.2.2.31]
  TUM18999_09590: putative 3-methyladenine DNA glycosylase [K03652; EC 3.2.2.21]
  mutM (TUM18999_04980): formamidopyrimidine-DNA glycosylase [K10563; EC 3.2.2.23, 4.2.99.18]
  alkA (TUM18999_23350): 3-methyladenine DNA glycosylase 2 [K01247; EC 3.2.2.21]
  tag (TUM18999_00100): DNA-3-methyladenine glycosidase I [K01246; EC 3.2.2.20]
  TUM18999_05390: uracil-DNA glycosylase [K21929; EC 3.2.2.27]
  TUM18999_35470: nuclease [K01142; EC 3.1.11.2]
  xthA (TUM18999_36520): exonuclease III [K01142; EC 3.1.11.2]
  crc (TUM18999_02110): catabolite repression control protein [K01142; EC 3.1.11.2]
  polA (TUM18999_00900): DNA polymerase I [K02335; EC 2.7.7.7]
  recJ (TUM18999_14650): single-stranded-DNA-specific exonuclease RecJ [K07462; EC 3.1.-.-]
  TUM18999_27760: hypothetical protein [K01972; EC 6.5.1.2]
  ligA (TUM18999_38410): DNA ligase [K01972; EC 6.5.1.2]
  ligB (TUM18999_05760): DNA ligase B [K01972; EC 6.5.1.2]

This pathway is Base excision repair - Pseudomonas tohonis.
KEGG pathway ptw03410
Class: Genetic Information Processing > Replication and repair
